KEGG_CYTOKININ_TRANS-HYDROXYLASE
Populus trichocarpa, PlantGSEA

cytokinin trans-hydroxylase

Genes (2):
- Potri.004G100400
- Potri.017G114200
